L-methionine biosynthesis via de novo pathway in Ancylomarina subtilis

Class: Amino-acid biosynthesis. Proteins placed by automatic annotation (unreviewed entries).

Sub-pathway: L-homoserine from L-aspartate
Step 1 of 3: aspartate kinase (EC 2.7.2.4). Genes: EV201_3277 (A0A4Q7V495), EV201_1192 (A0A4Q7VK99), EV201_1821 (A0A4Q7VLL8)
  L-aspartate + ATP = 4-phospho-L-aspartate + ADP [RHEA:23776]
Step 2 of 3: aspartate-semialdehyde dehydrogenase (EC 1.2.1.11). Genes: asd (EV201_1854, A0A4Q7VLN0)
  L-aspartate 4-semialdehyde + phosphate + NADP(+) = 4-phospho-L-aspartate + NADPH + H(+) [RHEA:24284]
Step 3 of 3: homoserine dehydrogenase (EC 1.1.1.3). Genes: EV201_1822 (A0A4Q7VLV2)
  L-homoserine + NADP(+) = L-aspartate 4-semialdehyde + NADPH + H(+) [RHEA:15761]

Sub-pathway: L-methionine from L-homocysteine (MetH route)
Step 1 of 1: methionine synthase (EC 2.1.1.13). Genes: EV201_1820 (A0A4Q7VLN3)
  (6S)-5-methyl-5,6,7,8-tetrahydrofolate + L-homocysteine = (6S)-5,6,7,8-tetrahydrofolate + L-methionine [RHEA:11172]

Sub-pathway: O-acetyl-L-homoserine from L-homoserine
Step 1 of 1: homoserine O-acetyltransferase (EC 2.3.1.31). Genes: metXA (EV201_1823, A0A4V2FT90)
  L-homoserine + acetyl-CoA = O-acetyl-L-homoserine + CoA [RHEA:13701]
